MapMan bin: Protein homeostasis > ubiquitin-proteasome system > 26S proteasome > 19S regulatory particle > base subcomplex > regulatory component RPT5
Species: Cucumis sativus
Database: MapMan bin assignment (MapMan store resource 536)
Identifier: 19.2.5.2.1.5
Parent bin: Protein homeostasis > ubiquitin-proteasome system > 26S proteasome > 19S regulatory particle > base subcomplex

Genes assigned to this bin (2):
- csav3_1g038720
- csav3_2g006720
